Methyl-coenzyme M reduction in Methanosarcina horonobensis HB-1 = JCM 15518

Class: One-carbon metabolism. Proteins placed by automatic annotation (unreviewed entries).

Sub-pathway: methane from methyl-coenzyme M
Step 1 of 1: coenzyme-B sulfoethylthiotransferase (EC 2.8.4.1). Genes: MSHOH_0083 (A0A0E3S7P4), MSHOH_0084 (A0A0E3SA85), MSHOH_0080 (A0A0E3SBC4)
  coenzyme B + methyl-coenzyme M = coenzyme M-coenzyme B heterodisulfide + methane [RHEA:12532]
